Organism: Streptomyces olivochromogenes. Proteins placed by automatic annotation (unreviewed entries).

Sub-pathway: malonyl-CoA from acetyl-CoA
Step 1 of 1: acetyl-CoA carboxytransferase (EC 2.1.3.15). Genes: SO3561_01472 (A0A250V799)
  N(6)-carboxybiotinyl-L-lysyl-[protein] + acetyl-CoA = N(6)-biotinyl-L-lysyl-[protein] + malonyl-CoA [RHEA:54728]

Pathway: malonyl-CoA biosynthesis (lipid metabolism) in Streptomyces olivochromogenes.
